tetrahydrofolate biosynthesis in Corynebacterium pseudopelargi
Subsystem of Corynebacterium-Pseudopelargi (paromita98/RECONSTRUCTION-OF-GENOME-SCALE-METABOLIC-MODEL), a genome-scale metabolic model of Corynebacterium pseudopelargi. It holds 10 reactions and 1 gene.

1. 10-Formyltetrahydrofolate:L-glutamate ligase (ADP-forming) (rxn01210_c0), EC 6.3.2.12
   ATP + L-Glutamate + 10-Formyltetrahydrofolate → Phosphate + H+ + ADP + 10-Formyl-THF-L-glutamate  (cytosol)
   MetaNetX MNXR107108

2. 2-amino-4-hydroxy-6-hydroxymethyl-7,8-dihydropteridine:4-aminobenzoate 2-amino-4-hydroxydihydropteridine-6-methenyltransferase (rxn02200_c0), EC 2.5.1.15
   ABEE + 6-hydroxymethyl dihydropterin → H2O + Dihydropteroate  (cytosol)
   MetaNetX MNXR107926

3. 7,8-dihydropteroate:L-glutamate ligase (ADP-forming) (rxn01603_c0), EC 6.3.2.12
   ATP + L-Glutamate + Dihydropteroate → Phosphate + H+ + ADP + Dihydrofolate  (cytosol)
   MetaNetX MNXR97403

4. 5,6,7,8-Tetrahydrofolate:NAD+ oxidoreductase (rxn00684_c0), EC 1.5.1.3, 1.5.1.4
   NAD + Tetrahydrofolate ⇌ H+ + NADH + Dihydrofolate  (cytosol)
   Genes: NZ_CP033898_1_330476_332008
   KEGG R00936; MetaNetX MNXR97402

5. 5,6,7,8-Tetrahydrofolate:NADP+ oxidoreductase (rxn00686_c0), EC 1.5.1.3, 1.5.1.4
   NADP + Tetrahydrofolate ⇌ H+ + NADPH + Dihydrofolate  (cytosol)
   Genes: NZ_CP033898_1_330476_332008
   KEGG R00939; MetaNetX MNXR97401

6. Dihydrofolate:NAD+ oxidoreductase (rxn01601_c0), EC 1.5.1.3, 1.5.1.4
   NAD + Dihydrofolate ⇌ H+ + NADH + Folate  (cytosol)
   Genes: NZ_CP033898_1_330476_332008
   KEGG R02235; MetaNetX MNXR97399

7. Dihydrofolate:NADP+ oxidoreductase (rxn01602_c0), EC 1.5.1.3, 1.5.1.4
   H+ + NADPH + Folate → NADP + Dihydrofolate  (cytosol)
   Genes: NZ_CP033898_1_330476_332008
   KEGG R02236; MetaNetX MNXR97400

8. 5,6,7,8-tetrahydrofolate:NADP+ oxidoreductase (rxn12649_c0), EC 1.5.1.3, 1.5.1.4
   2 H+ + 2 NADPH + Folate → 2 NADP + Tetrahydrofolate  (cytosol)
   Genes: NZ_CP033898_1_330476_332008
   KEGG R00940; MetaNetX MNXR104810

9. 5,6,7,8-Tetrahydrofolate:NAD+ oxidoreductase (rxn14120_c0), EC 1.5.1.3, 1.5.1.4
   2 H+ + 2 NADH + Folate → 2 NAD + Tetrahydrofolate  (cytosol)
   Genes: NZ_CP033898_1_330476_332008
   KEGG R00937; MetaNetX MNXR104809

10. 2-amino-4-hydroxy-6-hydroxymethyl-7,8-dihydropteridine-diphosphate:4-aminobenzoate 2-amino-4-hydroxydihydropteridine-6-methenyltransferase (rxn02201_c0), EC 2.5.1.15
   ABEE + 2-Amino-4-hydroxy-6-hydroxymethyl-7-8-dihydropteridinediphosphate → PPi + H+ + Dihydropteroate  (cytosol)
   MetaNetX MNXR97439